Organism: Enterococcus plantarum. Proteins placed by automatic annotation (unreviewed entries).

Other members. Genes: CI088_10475 (A0A2W3YXS3), CI088_07040 (A0A2W3ZBS2), CI088_06420 (A0A2W3ZLH6)

Pathway: sucrose metabolism (glycan biosynthesis) in Enterococcus plantarum.
